A KEGG organism pathway
Organism: Halosimplex pelagicum (Prokaryotes > Archaea > Methanobacteriota > Halosimplex)
Derived from the reference map by orthology, which does not show that the pathway is active here.

## Reaction sequence 1 (genes listed for only part of it)
1) L-Glutamate => 4-Aminobutanoate. Reaction R00261. No gene is listed for this step.
2) 4-Aminobutanoate <=> Succinate semialdehyde. 4-Aminobutanoate + 2-Oxoglutarate <=> Succinate semialdehyde + L-Glutamate (R01648, EC 2.6.1.19). Catalysed by 4-aminobutyrate aminotransferase: HZS54_20980.
3) Succinate semialdehyde => Succinate. Succinate semialdehyde + NAD+ + H2O <=> Succinate + NADH + H+ (R00713, EC 1.2.1.16). Catalysed by succinate-semialdehyde dehydrogenase / glutarate-semialdehyde dehydrogenase: HZS54_19600. Alternatively: Succinate semialdehyde + NADP+ + H2O <=> Succinate + NADPH + H+ (R00714, EC 1.2.1.16, 1.2.1.79). Catalysed by succinate-semialdehyde dehydrogenase / glutarate-semialdehyde dehydrogenase: HZS54_19600.

## Further reactions
* L-Glutamate <=> Ammonia + 2-Oxoglutarate. L-Glutamate + NAD+ + H2O <=> 2-Oxoglutarate + Ammonia + NADH + H+ (R00243, EC 1.4.1.3). Catalysed by glutamate dehydrogenase (NAD(P)+): HZS54_09410, HZS54_10820, HZS54_12715, HZS54_14005, HZS54_21235.
* L-Glutamate <=> Ammonia + 2-Oxoglutarate. L-Glutamate + NADP+ + H2O <=> 2-Oxoglutarate + Ammonia + NADPH + H+ (R00248, EC 1.4.1.3). Catalysed by glutamate dehydrogenase (NAD(P)+): HZS54_09410, HZS54_10820, HZS54_12715, HZS54_14005, HZS54_21235.
* L-Glutamate => L-Glutamine. ATP + L-Glutamate + Ammonia <=> ADP + Orthophosphate + L-Glutamine (R00253, EC 6.3.1.2). Catalysed by glutamine synthetase: glnA (HZS54_03120).
* L-Glutamine => Ammonia + L-Glutamate. L-Glutamine + H2O <=> L-Glutamate + Ammonia (R00256, EC 3.5.1.2, 6.3.5.5). Catalysed by carbamoyl-phosphate synthase large subunit: HZS54_05920, carB (HZS54_17270); carbamoyl-phosphate synthase small subunit: carA (HZS54_17305); phosphoribosylformylglycinamidine synthase subunit PurQ / glutaminase: purQ (HZS54_05095).
* L-Glutamine => Carbamoyl phosphate. 2 ATP + L-Glutamine + HCO3- + H2O <=> 2 ADP + Orthophosphate + L-Glutamate + Carbamoyl phosphate (R00575, EC 6.3.5.5). Catalysed by carbamoyl-phosphate synthase large subunit: HZS54_05920, carB; carbamoyl-phosphate synthase small subunit: carA.
* L-Glutamine => D-Glucosamine 6-phosphate. L-Glutamine + D-Fructose 6-phosphate <=> L-Glutamate + D-Glucosamine 6-phosphate (R00768, EC 2.6.1.16). Catalysed by glutamine---fructose-6-phosphate transaminase (isomerizing): glmS (HZS54_05895), glmS (HZS54_15455).
* L-Glutamine => 5-Phosphoribosylamine. 5-Phosphoribosylamine + Diphosphate + L-Glutamate <=> L-Glutamine + 5-Phospho-alpha-D-ribose 1-diphosphate + H2O (R01072, EC 2.4.2.14). Catalysed by amidophosphoribosyltransferase: purF (HZS54_21155).
* Pyruvate => L-Alanine. L-Alanine + NAD+ + H2O <=> Pyruvate + Ammonia + NADH + H+ (R00396, EC 1.4.1.1). Catalysed by alanine dehydrogenase: HZS54_04180, HZS54_10125.
* L-Aspartate <=> Oxaloacetate. L-Aspartate + 2-Oxoglutarate <=> Oxaloacetate + L-Glutamate (R00355, EC 2.6.1.1). Catalysed by aspartate aminotransferase: HZS54_14580, HZS54_24285.
* L-Aspartate => Oxaloacetate. L-Aspartate + H2O + Oxygen <=> Oxaloacetate + Ammonia + Hydrogen peroxide (R00357, EC 1.4.3.16). Catalysed by L-aspartate oxidase: HZS54_01220.
* L-Asparagine => L-Aspartate. L-Asparagine + H2O <=> L-Aspartate + Ammonia (R00485, EC 3.5.1.1). Catalysed by L-asparaginase / beta-aspartyl-peptidase: HZS54_01390.
* L-Aspartate <=> L-Asparagine. ATP + L-Aspartate + L-Glutamine + H2O <=> AMP + Diphosphate + L-Asparagine + L-Glutamate (R00578, EC 6.3.5.4). Catalysed by asparagine synthase (glutamine-hydrolysing): HZS54_05510, HZS54_15480.
* L-Aspartate => N6-(1,2-Dicarboxyethyl)-AMP. GTP + IMP + L-Aspartate <=> GDP + Orthophosphate + N6-(1,2-Dicarboxyethyl)-AMP (R01135, EC 6.3.4.4). Catalysed by adenylosuccinate synthase: HZS54_14260.
* N6-(1,2-Dicarboxyethyl)-AMP => Fumarate. N6-(1,2-Dicarboxyethyl)-AMP <=> Fumarate + AMP (R01083, EC 4.3.2.2). Catalysed by adenylosuccinate lyase: purB (HZS54_09330).
* L-Aspartate => N-Carbamoyl-L-aspartate. Carbamoyl phosphate + L-Aspartate <=> Orthophosphate + N-Carbamoyl-L-aspartate (R01397, EC 2.1.3.2). Catalysed by aspartate carbamoyltransferase catalytic subunit: pyrB (HZS54_19800); aspartate carbamoyltransferase regulatory subunit: HZS54_19795.
* L-Aspartate => N-(L-Arginino)succinate. ATP + L-Citrulline + L-Aspartate <=> AMP + Diphosphate + N-(L-Arginino)succinate (R01954, EC 6.3.4.5). Catalysed by argininosuccinate synthase: HZS54_04310.
* N-(L-Arginino)succinate => Fumarate. N-(L-Arginino)succinate <=> Fumarate + L-Arginine (R01086, EC 4.3.2.1). Catalysed by argininosuccinate lyase: argH (HZS54_04315).

## Other genes on the map
* HZS54_16115: asparagine synthetase

Name of this pathway: Alanine, aspartate and glutamate metabolism - Halosimplex pelagicum
KEGG pathway hpel00250
Class: Metabolism > Amino acid metabolism
